# External stimuli response > pathogen > defense mechanisms

Organism: Zostera marina
Source: MapMan bin assignment (PLAZA 5.0)

External stimuli response > pathogen > defense mechanisms > systemic acquired resistance (SAR) (16):
- Zosma01g27420
- Zosma01g27900
- Zosma02g03110
- Zosma02g05860
- Zosma02g17770
- Zosma02g24010
- Zosma03g00380
- Zosma03g19950
- Zosma03g26940
- Zosma04g05680
- Zosma04g19510
- Zosma05g32350
- Zosma06g12380
- Zosma06g17370
- Zosma06g25170
- Zosma06g28250

External stimuli response > pathogen > defense mechanisms > defensin activities (13):
Zosma03g22490, Zosma01g24880, Zosma05g12910, Zosma01g24860, Zosma06g15120, Zosma01g24840, Zosma05g13010, Zosma06g06490, Zosma05g08960, Zosma06g09130, Zosma05g13030, Zosma03g20980, Zosma191g00020

External stimuli response > pathogen > defense mechanisms > WRKY33-dependent plant immunity (3):
Zosma01g27390, Zosma02g07340, Zosma02g24040

Identifier: 26.9.3
Parent bin: External stimuli response > pathogen
Child terms with annotated genes: External stimuli response > pathogen > defense mechanisms > systemic acquired resistance (SAR) (16); External stimuli response > pathogen > defense mechanisms > defensin activities (13); External stimuli response > pathogen > defense mechanisms > WRKY33-dependent plant immunity (3)
